Thiamine biosynthesis in Desulfobacter BMAN-1

Genome GCA_028768525.1 (Thermodesulfobacteriota); 8 of 11 orthologous groups present.

- ThiC, 4-amino-2-methyl-5-hydroxymethylpyrimidine (HMP) synthase ThiC (COG0422; EC 4.1.99.17): HUN04_12815 (WDP93279.1, 419 aa), HUN04_12860 (WDP90531.1, 434 aa)
- ThiD, Hydroxymethylpyrimidine/phosphomethylpyrimidine kinase (COG0351; EC 2.7.1.49;EC 2.7.4.7): HUN04_10980 (WDP90196.1, 268 aa)
- ThiS, Sulfur carrier protein ThiS (COG2104): HUN04_00870 (WDP88373.1, 101 aa), HUN04_12840 (WDP90527.1, 65 aa), HUN04_21205 (WDP92099.1, 65 aa), HUN04_25195 (WDP92840.1, 75 aa)
- ThiE, Thiamine monophosphate synthase (COG0352; EC 2.5.1.3): HUN04_10975 (WDP90195.1, 208 aa), HUN04_12820 (WDP90525.1, 214 aa)
- ThiG, Thiazole synthase ThiGH, ThiG subunit (COG2022; EC 2.8.1.10): HUN04_12835 (WDP93281.1, 253 aa)
- ThiH, 2-iminoacetate synthase ThiH (COG1060; EC 4.1.99.19): HUN04_12830 (WDP90526.1, 377 aa), HUN04_22975 (WDP92428.1, 464 aa), HUN04_26015 (WDP92991.1, 365 aa), HUN04_26020 (WDP93410.1, 349 aa)
- ThiM, Hydroxyethylthiazole kinase (COG2145; EC 2.7.1.50): HUN04_10970 (WDP90194.1, 264 aa)
- ThiN, Thiamine pyrophosphokinase (COG1564; EC 2.7.6.2): HUN04_06680 (WDP89423.1, 211 aa)
Not found in this genome: ThiI (COG0301), ThiL (COG0611), ThiR (COG1992)
